Organism: Granulicella rosea. Proteins placed by automatic annotation (unreviewed entries).

Member: D-alanine--D-alanine ligase (EC 6.3.2.4). Genes: ddl (SAMN05421770_107180, A0A239LQZ0)
  2 D-alanine + ATP = D-alanyl-D-alanine + ADP + phosphate + H(+) [RHEA:11224]
Member: UDP-N-acetylmuramate dehydrogenase (EC 1.3.1.98). Genes: murB (SAMN05421770_102258, A0A239H801)
  UDP-N-acetyl-alpha-D-muramate + NADP(+) = UDP-N-acetyl-3-O-(1-carboxyvinyl)-alpha-D-glucosamine + NADPH + H(+) [RHEA:12248]
Member: glutamate racemase (EC 5.1.1.3). Genes: murI (SAMN05421770_10396, A0A239IG49)
  L-glutamate = D-glutamate [RHEA:12813]
Member: UDP-N-acetylmuramoyl-L-alanine--D-glutamate ligase (EC 6.3.2.9). Genes: murD (SAMN05421770_10330, A0A239IC04)
  UDP-N-acetyl-alpha-D-muramoyl-L-alanine + D-glutamate + ATP = UDP-N-acetyl-alpha-D-muramoyl-L-alanyl-D-glutamate + ADP + phosphate + H(+) [RHEA:16429]
Member: UDP-N-acetylglucosamine 1-carboxyvinyltransferase (EC 2.5.1.7). Genes: murA (SAMN05421770_103355, A0A239IZ08)
  phosphoenolpyruvate + UDP-N-acetyl-alpha-D-glucosamine = UDP-N-acetyl-3-O-(1-carboxyvinyl)-alpha-D-glucosamine + phosphate [RHEA:18681]
Member: UDP-N-acetylmuramate--L-alanine ligase (EC 6.3.2.8). Genes: murC (SAMN05421770_10334, A0A239IBB4)
  UDP-N-acetyl-alpha-D-muramate + L-alanine + ATP = UDP-N-acetyl-alpha-D-muramoyl-L-alanine + ADP + phosphate + H(+) [RHEA:23372]
Member: UDP-N-acetylmuramoyl-L-alanyl-D-glutamate--2,6-diaminopimelate ligase (EC 6.3.2.13). Genes: murE (SAMN05421770_10322, A0A239IBF4)
  UDP-N-acetyl-alpha-D-muramoyl-L-alanyl-D-glutamate + meso-2,6-diaminopimelate + ATP = UDP-N-acetyl-alpha-D-muramoyl-L-alanyl-gamma-D-glutamyl-meso-2,6-diaminopimelate + ADP + phosphate + H(+) [RHEA:23676]
Member: peptidoglycan glycosyltransferase (EC 2.4.99.28). Genes: rodA (SAMN05421770_10522, A0A239KJP9)
  [GlcNAc-(1->4)-Mur2Ac(oyl-L-Ala-gamma-D-Glu-L-Lys-D-Ala-D-Ala)](n)-di-trans,octa-cis-undecaprenyl diphosphate + beta-D-GlcNAc-(1->4)-Mur2Ac(oyl-L-Ala-gamma-D-Glu-L-Lys-D-Ala-D-Ala)-di-trans,octa-cis-undecaprenyl diphosphate = [GlcNAc-(1->4)-Mur2Ac(oyl-L-Ala-gamma-D-Glu-L-Lys-D-Ala-D-Ala)](n+1)-di-trans,octa-cis-undecaprenyl diphosphate + di-trans,octa-cis-undecaprenyl diphosphate + H(+) [RHEA:23708]
Member: UDP-N-acetylmuramoyl-tripeptide--D-alanyl-D-alanine ligase (EC 6.3.2.10). Genes: murF (SAMN05421770_10323, A0A239IDW8)
  D-alanyl-D-alanine + UDP-N-acetyl-alpha-D-muramoyl-L-alanyl-gamma-D-glutamyl-meso-2,6-diaminopimelate + ATP = UDP-N-acetyl-alpha-D-muramoyl-L-alanyl-gamma-D-glutamyl-meso-2,6-diaminopimeloyl-D-alanyl-D-alanine + ADP + phosphate + H(+) [RHEA:28374]
Member: phospho-N-acetylmuramoyl-pentapeptide-transferase (EC 2.7.8.13). Genes: mraY (SAMN05421770_10325, A0A239IC78)
  UDP-N-acetyl-alpha-D-muramoyl-L-alanyl-gamma-D-glutamyl-meso-2,6-diaminopimeloyl-D-alanyl-D-alanine + di-trans,octa-cis-undecaprenyl phosphate = di-trans,octa-cis-undecaprenyl diphospho-N-acetyl-alpha-D-muramoyl-L-alanyl-D-glutamyl-meso-2,6-diaminopimeloyl-D-alanyl-D-alanine + UMP [RHEA:28386]
Member: undecaprenyldiphospho-muramoylpentapeptide beta-N-acetylglucosaminyltransferase (EC 2.4.1.227). Genes: murG (SAMN05421770_10332, A0A239IBB6)
  di-trans,octa-cis-undecaprenyl diphospho-N-acetyl-alpha-D-muramoyl-L-alanyl-D-glutamyl-meso-2,6-diaminopimeloyl-D-alanyl-D-alanine + UDP-N-acetyl-alpha-D-glucosamine = di-trans,octa-cis-undecaprenyl diphospho-[N-acetyl-alpha-D-glucosaminyl-(1->4)]-N-acetyl-alpha-D-muramoyl-L-alanyl-D-glutamyl-meso-2,6-diaminopimeloyl-D-alanyl-D-alanine + UDP + H(+) [RHEA:31227]
Other members. Genes: SAMN05421770_101316 (A0A239D8L9), SAMN05421770_10249 (A0A239GS57)

Pathway: peptidoglycan biosynthesis (cell wall biogenesis) in Granulicella rosea.
